Fe-Mo cofactor biosynthesis in Catellatospora coxensis

Class: Cofactor biosynthesis. Proteins placed by automatic annotation (unreviewed entries).

Other members. Genes: Cco03nite_33590 (A0A8J3KWQ2), Cco03nite_31740 (A0A8J3KZW8)
